# Cell division > cytokinesis > cell-plate formation > protein kinase (alpha-AURORA/AUR)

Organism: Chenopodium quinoa
Source: MapMan bin assignment (MapMan store resource 546)

Genes assigned to this bin (2):
- aur62009215-ra
- aur62040214-ra

Identifier: 13.4.2.1
Parent bin: Cell division > cytokinesis > cell-plate formation
